coumarins biosynthesis (engineered)

Organism: Zea mays Il14H
Source: MaizeGDB_E2P2_Il14H E2P2 pathway table (computationally predicted pathway/genome database)

Reactions in order:
1. L-tyrosine => 4-coumarate + ammonium (EC 4.3.1.23, 4.3.1.25; RXN-9697)
   no enzyme is linked to this step in the database
2. 4-coumarate + dioxygen + FADH2 => trans-caffeate + H2O + FAD + H+ (EC 1.14.14; RXN-14988)
   no enzyme is linked to this step in the database
3. L-tyrosine + dioxygen + FADH2 => L-dopa + H2O + FAD + H+ (EC 1.14.14; RXN-14990)
   no enzyme is linked to this step in the database
4. L-dopa => trans-caffeate + ammonium (EC 4.3.1.23, 4.3.1.25; RXN-14987)
   no enzyme is linked to this step in the database
5. trans-caffeate + coenzyme A + ATP => (E)-caffeoyl-CoA + AMP + diphosphate (EC 6.2.1.12; RXN-1126)
   enzyme: 4-coumarate--CoA ligase, encoded by Zm00028ab002480, Zm00028ab004300, Zm00028ab041460, Zm00028ab183440, Zm00028ab193440, Zm00028ab240150, Zm00028ab344910, Zm00028ab386760, Zm00028ab399480, Zm00028ab414010
   follows step 2
6. S-adenosyl-L-methionine + (E)-caffeoyl-CoA => H+ + feruloyl-CoA + S-adenosyl-L-homocysteine (EC 2.1.1.104; CAFFEOYL-COA-O-METHYLTRANSFERASE-RXN)
   enzyme: caffeoyl-CoA O-methyltransferase, encoded by Zm00028ab103740, Zm00028ab205180, Zm00028ab205190, Zm00028ab278400, Zm00028ab385680, Zm00028ab427530
7. feruloyl-CoA + 2-oxoglutarate + dioxygen => 6'-hydroxyferuloyl-CoA + succinate + CO2 (EC 1.14.11; RXN-12349)
   no enzyme is linked to this step in the database
8. 6'-hydroxyferuloyl-CoA => scopoletin + coenzyme A (RXN-12350; spontaneous)
9. (E)-caffeoyl-CoA + 2-oxoglutarate + dioxygen => 2,4,6-trihydroxycinnamoyl-CoA + succinate + CO2 (EC 1.14.11; RXN-16762)
   no enzyme is linked to this step in the database
   follows step 5
10. 2,4,6-trihydroxycinnamoyl-CoA => esculetin + coenzyme A (RXN-16763)
   no enzyme is linked to this step in the database
11. 4-coumarate + coenzyme A + ATP => (E)-4-coumaroyl-CoA + AMP + diphosphate (EC 6.2.1.12; 4-COUMARATE--COA-LIGASE-RXN)
   enzyme: 4-coumarate--CoA ligase, encoded by Zm00028ab002480, Zm00028ab004300, Zm00028ab041460, Zm00028ab183440, Zm00028ab193440, Zm00028ab240150, Zm00028ab344910, Zm00028ab386760, Zm00028ab399480, Zm00028ab414010
   follows step 1
12. (E)-4-coumaroyl-CoA + 2-oxoglutarate + dioxygen => 2,4-dihydroxycinnamoyl-CoA + succinate + CO2 (EC 1.14.11; RXN-12963)
   no enzyme is linked to this step in the database
13. 2,4-dihydroxycinnamoyl-CoA => umbelliferone + coenzyme A (RXN-12965; spontaneous)

Genes (16): Zm00028ab002480, Zm00028ab004300, Zm00028ab041460, Zm00028ab183440, Zm00028ab193440, Zm00028ab240150, Zm00028ab344910, Zm00028ab386760, Zm00028ab399480, Zm00028ab414010, Zm00028ab103740, Zm00028ab205180, Zm00028ab205190, Zm00028ab278400, Zm00028ab385680, Zm00028ab427530

Identifier: PWY-7398
Pathway class: Coumarins Biosynthesis
Evidence in the reference record: experimental
References: PMID 23644174, 25927349

Summary (from the reference record of this pathway):
General Background Coumarins are a major group of plant natural products derived from the phenylpropanoid pathway. At least 1000 natural occurring coumarins, among them about 300 simple coumarins, have been found in many families of higher plants. Coumarins and their derivatives are used in many therapeutic applications including anti-bacterial agents, anti-inflammation, central nervous system stimulants, and anti-coagulants. Synthetic derivatives of 4-hydroxycoumarin such as warfarin, phenprocoumon, and acenocoumarol are among the most widely prescribed anticoagulant pharmaceuticals for the prevention and treatment of thrombosis and embolism. In addition, coumarins may have therapeutic roles in the treatment of cancers and AIDS [PMID 15579072, 17497014, 16570501, 18991629]. About This Pathway This pathway provides the de novo biosynthesis in Escherichia coli of the simple coumarins scopoletin, umbelliferone, and esculetin by connecting the coumarin formation reactions with the bacterial primary metabolism. In plants coumarins are derived from L-phenylalanine (see phenylpropanoid biosynthesis, initial reactions). In that pathway, 4-coumarate is formed from L-phenylalanine in two steps, catalyzed by EC 4.3.1.25, phenylalanine/tyrosine ammonia-lyase and EC 1.14.13.11, trans-cinnamate 4-monooxygenase, which is a cytochorme P-450 hydroxylase. Since the functional expression of plant P-450 enzymes is always difficult in bacterial systems due to their requirement for anchorage on endoplasmic reticulum and redox partners, this engineered pathway (described in [PMID 21320631]) starts with the enzyme EC 4.3.1.23, tyrosine ammonia-lyase, which converts L-tyrosine to 4-coumarate in a single step. The enzyme that was selected for this pathway is from the red yeast Rhodotorula glutinis, since it has a high activity with L-tyrosine [PMID 17204442]. The addition of the plant enzymes EC 6.2.1.12, 4-coumarate—CoA ligase and 4-coumaroyl 2'-hydroxylase enable the synthesis of umbelliferone [PMID 22168819]. The synthesis of scopoletin and esculetin involves a second challenge regarding the formation of the intermediate trans-caffeoyl-CoA. In plants, trans-caffeoyl-CoA is produced from 4-coumarate by two enzymes, one of which, EC 1.14.13.36, 5-O-(4-coumaroyl)-D-quinate 3′-monooxygenase, is another P-450 enzyme (see phenylpropanoid biosynthesis). To bypass that enzyme, this pathway utilizes the bacterial enzyme EC 1.14.14.9, 4-hydroxyphenylacetate 3-monooxygenase (encoded in Escherichia coli W by the hpaB gene) that can catalyze the hydroxylation of 4-coumarate to trans-caffeate [PMID 22475509], which is converted to trans-caffeoyl-CoA by the plant enzyme EC 6.2.1.12, 4-coumarate—CoA ligase. Once trans-caffeoyl-CoA is formed, esculetin can be produced by including the plant enzyme feruloyl-CoA 6'-hydroxylase [PMID 25927349], and scopoletin is produced by adding the plant enzyme EC 2.1.1.104, caffeoyl-CoA O-methyltransferase [PMID 18547395]. It should be notes that the final conversion in each case involves a trans-cis isomerization followed by a subsequent lactonization to close the side chain. The exact mechanism is unknown, and while no enzyme has been identified, the reaction is likely to proceed spontaneously.
